UMP biosynthesis via de novo pathway in Ectothiorhodospira magna

Class: Pyrimidine metabolism. Proteins placed by automatic annotation (unreviewed entries).

Sub-pathway: (S)-dihydroorotate from bicarbonate
Step 1 of 3: carbamoyl-phosphate synthase (glutamine-hydrolyzing) (EC 6.3.5.5); glutaminase (EC 3.5.1.2). Genes: carA (SAMN05421693_10738, A0A1H9B0Y5)
  hydrogencarbonate + L-glutamine + 2 ATP + H2O = carbamoyl phosphate + L-glutamate + 2 ADP + phosphate + 2 H(+) [RHEA:18633]
  L-glutamine + H2O = L-glutamate + NH4(+) [RHEA:15889]
Step 1 of 3: carbamoyl-phosphate synthase (glutamine-hydrolyzing) (EC 6.3.5.5); carbamoyl-phosphate synthase (ammonia) (EC 6.3.4.16). Genes: carB (SAMN05421693_10737, A0A1H9B0I0)
  hydrogencarbonate + L-glutamine + 2 ATP + H2O = carbamoyl phosphate + L-glutamate + 2 ADP + phosphate + 2 H(+) [RHEA:18633]
  hydrogencarbonate + NH4(+) + 2 ATP = carbamoyl phosphate + 2 ADP + phosphate + 2 H(+) [RHEA:18029]
Step 2 of 3: aspartate carbamoyltransferase (EC 2.1.3.2). Genes: pyrB (SAMN05421693_10544, A0A1H9AG59)
  carbamoyl phosphate + L-aspartate = N-carbamoyl-L-aspartate + phosphate + H(+) [RHEA:20013]
Step 3 of 3: dihydroorotase (EC 3.5.2.3). Genes: pyrC (SAMN05421693_11957, A0A1H9DZV5)
  (S)-dihydroorotate + H2O = N-carbamoyl-L-aspartate + H(+) [RHEA:24296]

Sub-pathway: UMP from orotate
Step 1 of 2: orotate phosphoribosyltransferase (EC 2.4.2.10). Genes: pyrE (SAMN05421693_11264, A0A1H9C5R3)
  orotidine 5'-phosphate + diphosphate = orotate + 5-phospho-alpha-D-ribose 1-diphosphate [RHEA:10380]
Step 2 of 2: orotidine-5'-phosphate decarboxylase (EC 4.1.1.23). Genes: pyrF (SAMN05421693_11118, A0A1H9BVQ9)
  orotidine 5'-phosphate + H(+) = UMP + CO2 [RHEA:11596]

Not placed at a step:
Member. Genes: pyrD (SAMN05421693_10577, A0A1H9AIL6)
  (S)-dihydroorotate + A = orotate + AH2 [RHEA:18073]
Other members. Genes: SAMN05421693_10517 (A0A1H9ADF0)
